# Serpinb9b
Organism: Mus musculus (translated from human by orthology)
Evidence: text mining, prediction, high-throughput screens or automatic expansion of pathway diagrams; not curated as such by hand
Identifier: Q9DAV6

Text-mined or predicted regulation:
Transcription factors without a cited paper, each regulates transcription of Serpinb9b: Cebpa, Ctcf, Fos, Foxa1, Gata3, Mitf, Sox2, Stat1, Tfap2c, Znf263 [PAZAR, DoRothEA confidence D]; Egr1 [ENCODE-proximal, PAZAR, DoRothEA confidence D]; Ets1, Hif1a [ARACNe-GTEx, PAZAR, DoRothEA confidence D]; Hnf4a [HOCOMOCO, PAZAR, DoRothEA confidence C]